# Degradation of flavonoids - Paenibacillus woosongensis
KEGG pathway pwn00946
Organism: Paenibacillus woosongensis (Prokaryotes > Bacteria > Bacilli > Paenibacillus)
The steps and any description are KEGG's general ones. This genome's genes are matched to them by orthology.
Class: Metabolism > Biosynthesis of other secondary metabolites

[Reactions]
Daidzin => Daidzein. Daidzin + H2O <=> Daidzein + beta-D-Glucose (R13051, EC 3.2.1.21). Catalysed by beta-glucosidase: QNH46_01660, QNH46_05395, QNH46_05400, QNH46_05415, QNH46_08640, QNH46_11575, QNH46_17000; beta-glucosidase: QNH46_19555.
Genistin => Genistein. Genistin + H2O <=> Genistein + beta-D-Glucose (R13052, EC 3.2.1.21). Catalysed by beta-glucosidase: QNH46_01660, QNH46_05395, QNH46_05400, QNH46_05415, QNH46_08640, QNH46_11575, QNH46_17000; beta-glucosidase: QNH46_19555.
Isoquercitrin => Quercetin. Isoquercitrin + H2O <=> Quercetin + beta-D-Glucose (R13065, EC 3.2.1.21). Catalysed by beta-glucosidase: QNH46_01660, QNH46_05395, QNH46_05400, QNH46_05415, QNH46_08640, QNH46_11575, QNH46_17000; beta-glucosidase: QNH46_19555.
Naringenin 7-O-beta-D-glucoside => Naringenin. Naringenin 7-O-beta-D-glucoside + H2O <=> Naringenin + beta-D-Glucose (R13081, EC 3.2.1.21). Catalysed by beta-glucosidase: QNH46_01660, QNH46_05395, QNH46_05400, QNH46_05415, QNH46_08640, QNH46_11575, QNH46_17000; beta-glucosidase: QNH46_19555.
